RNA biosynthesis > RNA polymerase II-dependent transcription > transcription initiation > TFIIh basal transcription factor complex > core module > component TFB5
Panicum hallii, MapMan bin assignment (PLAZA 5.0)

Identifier: 15.3.3.5.1.7
Parent bin: RNA biosynthesis > RNA polymerase II-dependent transcription > transcription initiation > TFIIh basal transcription factor complex > core module

Genes assigned to this bin (3):
- Pahal.3G308200
- Pahal.3G088800
- Pahal.3G088900
